A KEGG organism pathway
Organism: Saimiri boliviensis boliviensis (Bolivian squirrel monkey) (Eukaryotes > Animals > Mammals > Primates)
Projected from a reference pathway through KEGG orthologs, so not all of it need apply to this organism.

Interactions and regulation (reference wiring, genes placed by orthology)
Key: -> activation, -| inhibition, => induced expression, =| repressed expression, --- binding, -+- dissociation, ..> indirect effect, -/- lost interaction, ... state change.
Tetrahydrobiopterin is linked to NOS3 (relation type not given)
NOS3 -> Nitric oxide
Heparan sulfate/Chondroitin sulfate/Hyaluronate --- GPC1 group (GPC1, SDC1, SDC2, SDC4)
GPC1 group -> the complex of NOS3 + CAV1/CAV2/CAV3 + CALM3 group (CALM3, CALML4, CALML3, CALML5, CALML6, CALM2, CALM1, 101031785 [CALM]) + HSP90AB1 group (HSP90AB1, HSP90AA1, HSP90B1, 101028609 [HSP90A], 101039180 [HSP90A], 101051018 [HSP90A]) (indirect effect)
Calcium cation -> NOS3 (indirect effect)
KEAP1 -+- NFE2L2
NFE2L2 => HMOX1; GSTM3 group (GSTM3, GSTO1, GSTO2, MGST3, MGST2, MGST1, GSTA4, GSTP1, 101030375 [GST], 101034128 [GST], 101034438 [GST], 101038805 [GST], 101039061 [GST], 101039426 [GST], 101048833 [GST], 101049145 [GST], 104651131 [GST]); NQO1; SQSTM1; TXN2/TXN/101034197 [TXN]; NOS3; NPPC; ASS1; THBD; PLAT
PECAM1 -> PIK3CB group (PIK3CB, PIK3CA, PIK3CD, PIK3R1, PIK3R2, PIK3R3) (indirect effect)
PIK3CB group -> AKT1/AKT2/AKT3; ITGA2B/ITGAV/ITGB3 (indirect effect)
AKT1/AKT2/AKT3 -> NOS3 (phosphorylation)
ITGA2B/ITGAV/ITGB3 -> SRC
SRC -> PTK2 (phosphorylation)
PTK2 -> AKT1/AKT2/AKT3 (indirect effect)
PTK2 -> ARHGEF2
ARHGEF2 -> RHOA/RHOC/104650592 [RHOA]
RHOA/RHOC/104650592 [RHOA] -> ACTB group (ACTB, ACTG1, 101050060 [ACTB_G1], 104651678 [ACTB_G1])
the complex of CDH5 + KDR + CTNNB1 -> PRKAA1/PRKAA2; PIK3CB group (indirect effect)
MAP2K5 -> MAPK7 (phosphorylation)
MAPK7 -> NFE2L2 (phosphorylation)
NFE2L2 -> DUSP1 (indirect effect)
DUSP1 -| MAPK9/MAPK8/MAPK10; MAPK14 group (MAPK14, MAPK12, MAPK13, MAPK11) (phosphorylation)
MAPK14 group -> FOS/JUN (phosphorylation)
FOS/JUN => MMP2/MMP9; CTSL/101051131 [CTSL]; CCL2; VCAM1; ICAM1; SELE; TNF; IL1A/IL1B; IFNG; PDGFA/PDGFB; EDN1; VEGFA
MAPK9/MAPK8/MAPK10 -> FOS/JUN (phosphorylation)
the complex of CDH5 + PECAM1 + KDR -> ITGAV/ITGB3 (indirect effect)
ITGAV/ITGB3 -> NFKB1/RELA (indirect effect)
NFKB1/RELA => MMP2/MMP9; CTSL/101051131 [CTSL]; CCL2; VCAM1; ICAM1; SELE; TNF; IL1A/IL1B; IFNG; PDGFA/PDGFB; EDN1; VEGFA
TNFRSF1A -> MAP3K7; MAP3K5 (indirect effect)
MAP3K7 -> IKBKG/CHUK/IKBKB (phosphorylation)
IKBKG/CHUK/IKBKB -> NFKB1/RELA (indirect effect)
MAP3K5 -> MAP2K4/MAP2K7; MAP2K4/MAP2K6 (phosphorylation)
MAP2K4/MAP2K6 -> MAPK14 group (phosphorylation)
MAP2K4/MAP2K7 -> MAPK9/MAPK8/MAPK10 (phosphorylation)
IL1R1/IL1R2 -> MAP3K7; MAP3K5 (indirect effect)
TP53 --- SUMO2 group (SUMO2, SUMO1, 101031165 [SUMO], 101041609 [SUMO])
BMP4 -> BMPR2 group (BMPR2, ACVR2A, ACVR2B, ACVR1, BMPR1A, BMPR1B)
BMPR2 group -> the complex of NOX1 + 101045425 [CYBA] + NCF1 + NCF2 + RAC1/RAC2/RAC3 (indirect effect)
the complex of NOX1 + 101045425 [CYBA] + NCF1 + NCF2 + RAC1/RAC2/RAC3 -> Superoxide (indirect effect)
Peroxynitrite -> PRKCZ (indirect effect)
PRKCZ -| MAPK7 (phosphorylation)
PRKCZ --- PIAS4
the complex of PIAS4 + PRKCZ -> the complex of TP53 + SUMO2 group
TP53 -| BCL2 (indirect effect)

Genes
NQO1 (101038404): NAD(P)H dehydrogenase [quinone] 1 [K00355; EC 1.6.5.2]
HMOX1 (101039608): heme oxygenase 1 [K00510; EC 1.14.14.18]
101030375: LOW QUALITY PROTEIN: glutathione S-transferase theta-2-like [K00799; EC 2.5.1.18]
GSTM3 (101033808): glutathione S-transferase Mu 3 [K00799; EC 2.5.1.18]
101034128: glutathione S-transferase Mu 5 [K00799; EC 2.5.1.18]
101034438: glutathione S-transferase Mu 1 isoform X1 [K00799; EC 2.5.1.18]
101038805: glutathione S-transferase theta-4-like [K00799; EC 2.5.1.18]
101039061: glutathione S-transferase A3-like [K00799; EC 2.5.1.18]
101039426: glutathione S-transferase theta-1 isoform X1 [K00799; EC 2.5.1.18]
GSTO1 (101040943): glutathione S-transferase omega-1 [K00799; EC 2.5.1.18]
GSTO2 (101041476): glutathione S-transferase omega-2 [K00799; EC 2.5.1.18]
MGST3 (101042271): microsomal glutathione S-transferase 3 isoform X1 [K00799; EC 2.5.1.18]
MGST2 (101046934): microsomal glutathione S-transferase 2 isoform X1 [K00799; EC 2.5.1.18]
MGST1 (101047714): microsomal glutathione S-transferase 1 [K00799; EC 2.5.1.18]
GSTA4 (101048510): glutathione S-transferase A4 [K00799; EC 2.5.1.18]
101048833: glutathione S-transferase A4-like [K00799; EC 2.5.1.18]
101049145: glutathione S-transferase A1 [K00799; EC 2.5.1.18]
104651131: glutathione S-transferase A1 [K00799; EC 2.5.1.18]
PIK3CB (101027982): phosphatidylinositol 4,5-bisphosphate 3-kinase catalytic subunit beta isoform isoform X1 [K00922; EC 2.7.1.153]
PIK3CA (101029768): phosphatidylinositol 4,5-bisphosphate 3-kinase catalytic subunit alpha isoform [K00922; EC 2.7.1.153]
PIK3CD (101052779): phosphatidylinositol 4,5-bisphosphate 3-kinase catalytic subunit delta isoform isoform X1 [K00922; EC 2.7.1.153]
PLAT (101046492): tissue-type plasminogen activator [K01343; EC 3.4.21.68]
CTSL (101030077): cathepsin L1 [K01365; EC 3.4.22.15]
101051131: LOW QUALITY PROTEIN: putative cathepsin L-like protein 6 [K01365; EC 3.4.22.15]
MMP2 (101042210): 72 kDa type IV collagenase [K01398; EC 3.4.24.24]
MMP9 (101036569): matrix metalloproteinase-9 [K01403; EC 3.4.24.35]
ASS1 (101052830): argininosuccinate synthase [K01940; EC 6.3.4.5]
CTNNB1 (101043327): catenin beta-1 isoform X1 [K02105]
BCL2 (101051366): apoptosis regulator Bcl-2 [K02161]
CALM3 (101029957): calmodulin [K02183]
101031785: calmodulin-alpha-like [K02183]
CALML4 (101036413): LOW QUALITY PROTEIN: calmodulin-like protein 4 [K02183]
CALML3 (101039332): calmodulin-like protein 3 [K02183]
CALML5 (101039863): calmodulin-like protein 5 [K02183]
CALML6 (101041174): calmodulin-like protein 6 isoform X2 [K02183]
CALM2 (101047982): calmodulin [K02183]
CALM1 (101049022): LOW QUALITY PROTEIN: calmodulin [K02183]
NFKB1 (101035787): nuclear factor NF-kappa-B p105 subunit isoform X1 [K02580]
PIK3R1 (101032496): phosphatidylinositol 3-kinase regulatory subunit alpha isoform X1 [K02649]
PIK3R2 (101033359): phosphatidylinositol 3-kinase regulatory subunit beta [K02649]
PIK3R3 (101050592): phosphatidylinositol 3-kinase regulatory subunit gamma isoform X1 [K02649]
TNF (101031357): tumor necrosis factor isoform X2 [K03156]
TNFRSF1A (104649955): tumor necrosis factor receptor superfamily member 1A isoform X1 [K03158]
101034197: thioredoxin-like [K03671]
TXN2 (101036752): thioredoxin, mitochondrial [K03671]
TXN (101037557): thioredoxin [K03671]
THBD (101028591): thrombomodulin [K03907]
101028609: LOW QUALITY PROTEIN: heat shock protein HSP 90-alpha-like [K04079]
HSP90AB1 (101033641): heat shock protein HSP 90-beta [K04079]
HSP90AA1 (101035124): heat shock protein HSP 90-alpha [K04079]
101039180: heat shock protein HSP 90-beta [K04079]
101051018: heat shock protein 90 homolog [K04079]
PDGFA (101034511): platelet-derived growth factor subunit A isoform X6 [K04359]
FOS (101046701): proto-oncogene c-Fos [K04379]
IL1A (101033360): interleukin-1 alpha [K04383]
IL1R1 (101031937): interleukin-1 receptor type 1 [K04386]
IL1R2 (101032260): LOW QUALITY PROTEIN: interleukin-1 receptor type 2 [K04387]
RAC1 (101042808): ras-related C3 botulinum toxin substrate 1 [K04392]
MAP3K5 (101034123): mitogen-activated protein kinase kinase kinase 5 [K04426; EC 2.7.11.25]
MAP3K7 (101045636): mitogen-activated protein kinase kinase kinase 7 isoform X1 [K04427; EC 2.7.11.25]
MAP2K4 (101037589): dual specificity mitogen-activated protein kinase kinase 4 [K04430; EC 2.7.12.2]
MAP2K7 (101047840): dual specificity mitogen-activated protein kinase kinase 7 isoform X1 [K04431; EC 2.7.12.2]
MAP2K6 (101030219): dual specificity mitogen-activated protein kinase kinase 6 isoform X1 [K04433; EC 2.7.12.2]
MAPK9 (101027742): mitogen-activated protein kinase 9 isoform X4 [K04440; EC 2.7.11.24]
MAPK8 (101039160): mitogen-activated protein kinase 8 isoform X1 [K04440; EC 2.7.11.24]
MAPK10 (101048066): mitogen-activated protein kinase 10 isoform X1 [K04440; EC 2.7.11.24]
MAPK14 (101037444): mitogen-activated protein kinase 14 isoform X1 [K04441; EC 2.7.11.24]
MAPK12 (101040899): mitogen-activated protein kinase 12 isoform X1 [K04441; EC 2.7.11.24]
MAPK13 (101044137): mitogen-activated protein kinase 13 [K04441; EC 2.7.11.24]
MAPK11 (101052690): mitogen-activated protein kinase 11 [K04441; EC 2.7.11.24]
JUN (101043809): transcription factor AP-1 [K04448]
TP53 (101043647): cellular tumor antigen p53 [K04451]
MEF2C (101029713): myocyte-specific enhancer factor 2C isoform X1 [K04454]
AKT1 (101034861): RAC-alpha serine/threonine-protein kinase [K04456; EC 2.7.11.1]
AKT2 (101040766): RAC-beta serine/threonine-protein kinase isoform X1 [K04456; EC 2.7.11.1]
AKT3 (101045714): RAC-gamma serine/threonine-protein kinase isoform X1 [K04456; EC 2.7.11.1]
MAP2K5 (101037814): dual specificity mitogen-activated protein kinase kinase 5 isoform X1 [K04463; EC 2.7.12.2]
MAPK7 (101050659): mitogen-activated protein kinase 7 isoform X1 [K04464; EC 2.7.11.24]
CHUK (101044006): inhibitor of nuclear factor kappa-B kinase subunit alpha [K04467; EC 2.7.11.10]
RHOA (101052068): transforming protein RhoA [K04513]
104650592: ras-like GTP-binding protein O-RHO [K04513]
RHOC (104652261): rho-related GTP-binding protein RhoC [K04513]
IL1B (101033664): interleukin-1 beta [K04519]
BMP4 (101038031): bone morphogenetic protein 4 [K04662]
ACVR2A (101036787): activin receptor type-2A [K04670; EC 2.7.11.30]
BMPR2 (101047869): bone morphogenetic protein receptor type-2 [K04671; EC 2.7.11.30]
BMPR1A (101031581): bone morphogenetic protein receptor type-1A [K04673; EC 2.7.11.30]
ACVR1 (101051443): activin receptor type-1 [K04675; EC 2.7.11.30]
IFNG (101033464): interferon gamma [K04687]
RELA (101035406): transcription factor p65 [K04735]
TRPV4 (101029272): transient receptor potential cation channel subfamily V member 4 isoform X2 [K04973]
KDR (101036336): vascular endothelial growth factor receptor 2 [K05098; EC 2.7.10.1]
VEGFA (101032691): vascular endothelial growth factor A isoform X1 [K05448]
NFE2L2 (101029719): nuclear factor erythroid 2-related factor 2 isoform X1 [K05638]
ACTB (101037287): actin, cytoplasmic 1 [K05692]
ACTG1 (101049910): actin, cytoplasmic 2 [K05692]
101050060: actin, cytoplasmic 2-like isoform X1 [K05692]
104651678: actin, cytoplasmic 1-like [K05692]
SRC (101051959): proto-oncogene tyrosine-protein kinase Src isoform X1 [K05704; EC 2.7.10.2]
PTK2 (101052217): focal adhesion kinase 1 [K05725; EC 2.7.10.2]
SDC1 (101050992): syndecan-1 [K06257]
CAV1 (101039198): caveolin-1 isoform X1 [K06278]
PECAM1 (101028485): platelet endothelial cell adhesion molecule [K06471]
ITGA2B (101031876): integrin alpha-IIb [K06476]
ITGAV (101032614): integrin alpha-V [K06487]
ICAM1 (101054438): intercellular adhesion molecule 1 [K06490]
ITGB3 (101049562): integrin beta-3 isoform X1 [K06493]
SELE (101048402): E-selectin [K06494]
VCAM1 (101043977): vascular cell adhesion protein 1 [K06527]
CDH5 (101044975): cadherin-5 [K06533]
PRKAA1 (101030830): 5'-AMP-activated protein kinase catalytic subunit alpha-1 isoform X2 [K07198; EC 2.7.11.31]
PRKAA2 (101033212): 5'-AMP-activated protein kinase catalytic subunit alpha-2 [K07198; EC 2.7.11.31]
IKBKB (101052971): inhibitor of nuclear factor kappa-B kinase subunit beta [K07209; EC 2.7.11.10]
IKBKG (101043425): NF-kappa-B essential modulator isoform X1 [K07210]
RAC2 (101029481): ras-related C3 botulinum toxin substrate 2 [K07860]
RAC3 (101046124): ras-related C3 botulinum toxin substrate 3 [K07861]
NOX1 (101037120): NADPH oxidase 1 [K08008]
101045425: cytochrome b-245 light chain [K08009]
NCF2 (101034817): neutrophil cytosol factor 2 isoform X1 [K08010]
NCF1 (101054407): LOW QUALITY PROTEIN: neutrophil cytosol factor 1 [K08011]
GPC1 (101036895): glypican-1 [K08107]
MEF2A (101041298): myocyte-specific enhancer factor 2A isoform X4 [K09260]
HSP90B1 (101038228): endoplasmin [K09487]
KEAP1 (101029728): kelch-like ECH-associated protein 1 [K10456]
101031165: small ubiquitin-related modifier 3 [K12160]
SUMO2 (101039767): small ubiquitin-related modifier 2 [K12160]
101041609: uncharacterized protein LOC101041609 [K12160]
SUMO1 (101048830): small ubiquitin-related modifier 1 [K12160]
NPPC (101046238): C-type natriuretic peptide [K12336]
ARHGEF2 (101050808): rho guanine nucleotide exchange factor 2 isoform X1 [K12791]
CAV2 (101039961): caveolin-2 [K12958]
CAV3 (101051489): caveolin-3 [K12959]
NOS3 (101034220): nitric oxide synthase, endothelial isoform X1 [K13242; EC 1.14.13.39]
BMPR1B (101046738): bone morphogenetic protein receptor type-1B [K13578; EC 2.7.11.30]
ACVR2B (101037065): LOW QUALITY PROTEIN: activin receptor type-2B [K13596; EC 2.7.11.30]
SQSTM1 (101029448): sequestosome-1 isoform X1 [K14381]
CCL2 (101052050): C-C motif chemokine 2 [K14624]
PIAS4 (101035001): E3 SUMO-protein ligase PIAS4 isoform X1 [K16065; EC 2.3.2.27]
SDC2 (101032460): syndecan-2 [K16336]
SDC4 (101051749): syndecan-4 [K16338]
EDN1 (101052988): endothelin-1 isoform X2 [K16366]
PDGFB (101043776): platelet-derived growth factor subunit B isoform X1 [K17386]
PRKCZ (101039978): protein kinase C zeta type isoform X4 [K18952; EC 2.7.11.13]
DUSP1 (101043469): dual specificity protein phosphatase 1 [K21278; EC 3.1.3.16, 3.1.3.48]
GSTP1 (101029537): glutathione S-transferase P [K23790; EC 2.5.1.18]

Name of this pathway: Fluid shear stress and atherosclerosis - Saimiri boliviensis boliviensis (Bolivian squirrel monkey)
KEGG pathway sbq05418
Class: Human Diseases > Cardiovascular disease
